Non-phosphorylated Entner-Doudoroff pathway in Candidatus Pelagisphaera phototrophica

Genome GCF_014529625.1 (Verrucomicrobiota); 8 of 11 orthologous groups present.

- Gdh, Glucose 1-dehydrogenase (COG1063; EC 1.1.1.47): GA004_RS05260 (WP_283396258.1, 337 aa), GA004_RS10100 (WP_283393736.1, 339 aa), GA004_RS10510 (WP_283393816.1, 337 aa), GA004_RS11560 (WP_283394021.1, 344 aa)
  (1) D-glucose + NADP(+) = D-glucono-1,5-lactone + NADPH + H(+). (2) D-glucose + NAD(+) = D-glucono-1,5-lactone + NADH + H(+)
- Gld, Glucose 1-dehydrogenase (COG2303; EC 1.1.5.9): GA004_RS03605 (WP_283395930.1, 600 aa), GA004_RS09720 (WP_283393662.1, 571 aa), GA004_RS12640 (WP_283394231.1, 153 aa)
  a quinone + D-glucose = D-glucono-1,5-lactone + a quinol
- Gnl, Gluconolactonase (COG3386; EC 3.1.1.17): GA004_RS00880 (WP_283395398.1, 339 aa), GA004_RS04470 (WP_283396101.1, 322 aa), GA004_RS07650 (WP_283396733.1, 293 aa), GA004_RS07995 (WP_283396969.1, 107 aa), GA004_RS10890 (WP_283393891.1, 590 aa), GA004_RS11490 (WP_283394007.1, 351 aa), GA004_RS12145 (WP_283394134.1, 350 aa), GA004_RS12985 (WP_283394300.1, 339 aa)
  D-glucono-1,5-lactone + H2O = D-gluconate + H(+)
- GntF, Gluconate kinase (COG1070; EC 2.7.1.12): GA004_RS05835 (WP_283396371.1, 503 aa), GA004_RS11505 (WP_283394010.1, 515 aa)
  D-gluconate + ATP = 6-phospho-D-gluconate + ADP + H(+)
- Gad, Gluconate dehydratase (COG4948; EC 4.2.1.39): GA004_RS03775 (WP_283395964.1, 84 aa), GA004_RS04445 (WP_283396096.1, 402 aa), GA004_RS04520 (WP_283396111.1, 410 aa), GA004_RS05125 (WP_283396230.1, 371 aa), GA004_RS05270 (WP_283396260.1, 386 aa), GA004_RS07065 (WP_283396616.1, 383 aa), GA004_RS07560 (WP_283396715.1, 427 aa), GA004_RS11210 (WP_283393954.1, 337 aa), GA004_RS12410 (WP_283394186.1, 466 aa), GA004_RS14195 (WP_283394534.1, 333 aa)
  D-gluconate = 2-dehydro-3-deoxy-D-gluconate + H2O
- CutA, Glyceraldehyde dehydrogenase large chain (COG1529; EC 1.2.99.8): GA004_RS05020 (WP_283396210.1, 765 aa)
  D-glyceraldehyde + A + H2O = (R)-glycerate + AH2 + H(+)
- CutC, Glyceraldehyde dehydrogenase small chain (COG2080; EC 1.2.99.8): GA004_RS05015 (WP_283396209.1, 156 aa)
  D-glyceraldehyde + A + H2O = (R)-glycerate + AH2 + H(+)
- GarK, Glycerate 2-kinase (COG1929; EC 2.7.1.165): GA004_RS00890 (WP_283395400.1, 390 aa)
  (R)-glycerate + ATP = (2R)-2-phosphoglycerate + ADP + H(+)
Not found in this genome: GntK (COG3265), CutB (COG1319), GckA (COG2379)
